Bacteriochlorophyll biosynthesis (light-independent) in Rhodothalassium salexigens DSM 2132

Class: Porphyrin-containing compound metabolism. Proteins placed by automatic annotation (unreviewed entries).

Member: ferredoxin:protochlorophyllide reductase (ATP-dependent) (EC 1.3.7.7). Genes: bchL (EV659_104170, A0A4R2PIL1), bchB (EV659_104168, A0A4R2PJ15), bchN (EV659_104167, A0A4V2SPK1)
  chlorophyllide a + oxidized 2[4Fe-4S]-[ferredoxin] + 2 ADP + 2 phosphate = protochlorophyllide a + reduced 2[4Fe-4S]-[ferredoxin] + 2 ATP + 2 H2O [RHEA:28202]
Member: magnesium-protoporphyrin IX monomethyl ester (oxidative) cyclase (EC 1.14.13.81). Genes: acsF (EV659_104177, A0A4V2SPJ0)
  Mg-protoporphyrin IX 13-monomethyl ester + 3 NADPH + 3 O2 + 2 H(+) = 3,8-divinyl protochlorophyllide a + 3 NADP(+) + 5 H2O [RHEA:33235]
